GMP biosynthesis in Salipiger marinus

Class: Purine metabolism. Proteins placed by automatic annotation (unreviewed entries).

Sub-pathway: GMP from XMP (L-Gln route)
Step 1 of 1: GMP synthase (glutamine-hydrolyzing) (EC 6.3.5.2). Genes: guaA (SAMN04487993_102843, A0A1G8T804)
  XMP + L-glutamine + ATP + H2O = GMP + L-glutamate + AMP + diphosphate + 2 H(+) [RHEA:11680]
